Non-phosphorylated Entner-Doudoroff pathway in Abyssalbus ytuae MT3330

Genome GCF_022807975.1 (Bacteroidota); 7 of 11 orthologous groups present.

- Gld, Glucose 1-dehydrogenase (COG2303; EC 1.1.5.9): MQE35_RS07730 (WP_255845793.1, 571 aa), MQE35_RS07740 (WP_255845795.1, 569 aa)
  a quinone + D-glucose = D-glucono-1,5-lactone + a quinol
- Gnl, Gluconolactonase (COG3386; EC 3.1.1.17): MQE35_RS18235 (WP_255843285.1, 356 aa)
  D-glucono-1,5-lactone + H2O = D-gluconate + H(+)
- GntK, Gluconate kinase (COG3265; EC 2.7.1.12): MQE35_RS18225 (WP_255843281.1, 634 aa)
  D-gluconate + ATP = 6-phospho-D-gluconate + ADP + H(+)
- GntF, Gluconate kinase (COG1070; EC 2.7.1.12): MQE35_RS00460 (WP_255843513.1, 462 aa), MQE35_RS07280 (WP_255845707.1, 492 aa)
  D-gluconate + ATP = 6-phospho-D-gluconate + ADP + H(+)
- Gad, Gluconate dehydratase (COG4948; EC 4.2.1.39): MQE35_RS01855 (WP_255843986.1, 337 aa), MQE35_RS16475 (WP_255842687.1, 351 aa)
  D-gluconate = 2-dehydro-3-deoxy-D-gluconate + H2O
- CutA, Glyceraldehyde dehydrogenase large chain (COG1529; EC 1.2.99.8): MQE35_RS17955 (WP_255843183.1, 719 aa)
  D-glyceraldehyde + A + H2O = (R)-glycerate + AH2 + H(+)
- CutC, Glyceraldehyde dehydrogenase small chain (COG2080; EC 1.2.99.8): MQE35_RS17960 (WP_255843185.1, 152 aa)
  D-glyceraldehyde + A + H2O = (R)-glycerate + AH2 + H(+)
Not found in this genome: Gdh (COG1063), CutB (COG1319), GckA (COG2379), GarK (COG1929)
